# Alanine, aspartate and glutamate metabolism - Bactrocera dorsalis (oriental fruit fly)
KEGG pathway bdr00250
Organism: Bactrocera dorsalis (oriental fruit fly) (Eukaryotes > Animals > Insects > Diptera)
The steps and any description are KEGG's general ones. This genome's genes are matched to them by orthology.
Class: Metabolism > Amino acid metabolism

## GABA (gamma-Aminobutyrate) shunt (module M00027, complete in this genome)
Step 1: L-Glutamate => 4-Aminobutanoate. L-Glutamate <=> 4-Aminobutanoate + CO2 (R00261, EC 4.1.1.15). Catalysed by glutamate decarboxylase: Gad1 (105224871).
Step 2: 4-Aminobutanoate <=> Succinate semialdehyde. 4-Aminobutanoate + 2-Oxoglutarate <=> Succinate semialdehyde + L-Glutamate (R01648, EC 2.6.1.19). Catalysed by 4-aminobutyrate aminotransferase / (S)-3-amino-2-methylpropionate transaminase: Gabat (105230343).
Step 3: Succinate semialdehyde => Succinate. Succinate semialdehyde + NAD+ + H2O <=> Succinate + NADH + H+ (R00713, EC 1.2.1.24). Catalysed by succinate-semialdehyde dehydrogenase: Ssadh (105233990), 125777267.

## Further reactions
L-Glutamate <=> Ammonia + 2-Oxoglutarate. L-Glutamate + NAD+ + H2O <=> 2-Oxoglutarate + Ammonia + NADH + H+ (R00243, EC 1.4.1.3). Catalysed by glutamate dehydrogenase (NAD(P)+): Gdh (105222926), bb8 (105224061).
L-Glutamine + 2-Oxoglutarate => L-Glutamate. 2 L-Glutamate + NAD+ <=> L-Glutamine + 2-Oxoglutarate + NADH + H+ (R00093, EC 1.4.1.14). Catalysed by glutamate synthase (NADH): 105232888.
L-Glutamate <=> Ammonia + 2-Oxoglutarate. L-Glutamate + NADP+ + H2O <=> 2-Oxoglutarate + Ammonia + NADPH + H+ (R00248, EC 1.4.1.3). Catalysed by glutamate dehydrogenase (NAD(P)+): Gdh, bb8.
L-Glutamate => L-Glutamine. ATP + L-Glutamate + Ammonia <=> ADP + Orthophosphate + L-Glutamine (R00253, EC 6.3.1.2). Catalysed by glutamine synthetase: Gs2 (105224138), Gs1 (105229306).
L-Glutamine => Ammonia + L-Glutamate. L-Glutamine + H2O <=> L-Glutamate + Ammonia (R00256, EC 3.5.1.2, 6.3.5.5). Catalysed by glutaminase: GLS (105233848); carbamoyl-phosphate synthase / aspartate carbamoyltransferase / dihydroorotase: rudimentary (105223708).
L-Glutamine => Carbamoyl phosphate. 2 ATP + L-Glutamine + HCO3- + H2O <=> 2 ADP + Orthophosphate + L-Glutamate + Carbamoyl phosphate (R00575, EC 6.3.5.5). Catalysed by carbamoyl-phosphate synthase / aspartate carbamoyltransferase / dihydroorotase: rudimentary.
2-Oxoglutaramate => 2-Oxoglutarate. 2-Oxoglutaramate + H2O <=> 2-Oxoglutarate + Ammonia (R00269, EC 3.5.1.3). Catalysed by omega-amidase: 105233262.
L-Glutamine => D-Glucosamine 6-phosphate. L-Glutamine + D-Fructose 6-phosphate <=> L-Glutamate + D-Glucosamine 6-phosphate (R00768, EC 2.6.1.16). Catalysed by glutamine---fructose-6-phosphate transaminase (isomerizing): 105232977, Gfat2 (105231918).
L-Glutamine => 5-Phosphoribosylamine. 5-Phosphoribosylamine + Diphosphate + L-Glutamate <=> L-Glutamine + 5-Phospho-alpha-D-ribose 1-diphosphate + H2O (R01072, EC 2.4.2.14). Catalysed by amidophosphoribosyltransferase: 105222716, 105225623.
(S)-1-Pyrroline-5-carboxylate <=> L-Glutamate. (S)-1-Pyrroline-5-carboxylate + NAD+ + 2 H2O <=> L-Glutamate + NADH + H+ (R00707, EC 1.2.1.88). Catalysed by 1-pyrroline-5-carboxylate dehydrogenase: P5CDh1 (105224253), P5CDh2 (105232585).
(S)-1-Pyrroline-5-carboxylate <=> L-Glutamate. (S)-1-Pyrroline-5-carboxylate + NADP+ + 2 H2O <=> L-Glutamate + NADPH + H+ (R00708, EC 1.2.1.88). Catalysed by 1-pyrroline-5-carboxylate dehydrogenase: P5CDh1, P5CDh2.
L-Alanine <=> Pyruvate. L-Alanine + 2-Oxoglutarate <=> Pyruvate + L-Glutamate (R00258, EC 2.6.1.2). Catalysed by alanine transaminase: 105224377.
L-Alanine => Pyruvate. L-Alanine + Glyoxylate <=> Pyruvate + Glycine (R00369, EC 2.6.1.44). Catalysed by alanine-glyoxylate transaminase / (R)-3-amino-2-methylpropionate-pyruvate transaminase: 105227212; alanine-glyoxylate transaminase / serine-glyoxylate transaminase / serine-pyruvate transaminase: 125777877, 125777878.
2-Oxosuccinamate => Oxaloacetate. 2-Oxosuccinamate + H2O <=> Oxaloacetate + Ammonia (R00348, EC 3.5.1.3). Catalysed by omega-amidase: 105233262.
L-Aspartate <=> Oxaloacetate. L-Aspartate + 2-Oxoglutarate <=> Oxaloacetate + L-Glutamate (R00355, EC 2.6.1.1). Catalysed by aspartate aminotransferase, cytoplasmic: Got1 (105226480); aspartate aminotransferase, mitochondrial: 105224405, 105224406.
D-Aspartate => Oxaloacetate. D-Aspartate + H2O + Oxygen <=> Oxaloacetate + Ammonia + Hydrogen peroxide (R00359, EC 1.4.3.1). Catalysed by D-aspartate oxidase: Daao1 (105229660).
L-Asparagine => L-Aspartate. L-Asparagine + H2O <=> L-Aspartate + Ammonia (R00485, EC 3.5.1.1). Catalysed by L-asparaginase / beta-aspartyl-peptidase: 105227481, 105224364.
L-Aspartate <=> L-Asparagine. ATP + L-Aspartate + L-Glutamine + H2O <=> AMP + Diphosphate + L-Asparagine + L-Glutamate (R00578, EC 6.3.5.4). Catalysed by asparagine synthase (glutamine-hydrolysing): AsnS (105232726).
L-Aspartate => N6-(1,2-Dicarboxyethyl)-AMP. GTP + IMP + L-Aspartate <=> GDP + Orthophosphate + N6-(1,2-Dicarboxyethyl)-AMP (R01135, EC 6.3.4.4). Catalysed by adenylosuccinate synthase: Adss (105222140).
N6-(1,2-Dicarboxyethyl)-AMP => Fumarate. N6-(1,2-Dicarboxyethyl)-AMP <=> Fumarate + AMP (R01083, EC 4.3.2.2). Catalysed by adenylosuccinate lyase: Adsl (105227824).
L-Aspartate => N-Carbamoyl-L-aspartate. Carbamoyl phosphate + L-Aspartate <=> Orthophosphate + N-Carbamoyl-L-aspartate (R01397, EC 2.1.3.2). Catalysed by carbamoyl-phosphate synthase / aspartate carbamoyltransferase / dihydroorotase: rudimentary.
L-Aspartate => N-(L-Arginino)succinate. ATP + L-Citrulline + L-Aspartate <=> AMP + Diphosphate + N-(L-Arginino)succinate (R01954, EC 6.3.4.5). Catalysed by argininosuccinate synthase: Ass (105232066).
N-(L-Arginino)succinate => Fumarate. N-(L-Arginino)succinate <=> Fumarate + L-Arginine (R01086, EC 4.3.2.1). Catalysed by argininosuccinate lyase: Argl (105222031).

## Compounds on the reference map, across all species
Ammonia; Pyruvate; L-Glutamate; 2-Oxoglutarate; Oxaloacetate; L-Alanine; Succinate; L-Aspartate; L-Glutamine; Fumarate; L-Asparagine; Citrate; Carbamoyl phosphate; Succinate semialdehyde; 4-Aminobutanoate; D-Glucosamine 6-phosphate; D-Aspartate; N-Carbamoyl-L-aspartate; 2-Oxoglutaramate; N-Acetyl-L-aspartate; 2-Oxosuccinamate; 5-Phosphoribosylamine; N-(L-Arginino)succinate; N6-(1,2-Dicarboxyethyl)-AMP; (S)-1-Pyrroline-5-carboxylate; N-Acetylaspartylglutamate; beta-Citryl-L-glutamate; N-Acetylaspartylglutamylglutamate

## Modules complete in this genome
GABA (gamma-Aminobutyrate) shunt (M00027)

## Related pathways
Glycolysis / Gluconeogenesis; Citrate cycle (TCA cycle); Arginine biosynthesis; Purine metabolism; Pyrimidine metabolism; Glycine, serine and threonine metabolism; Arginine and proline metabolism; Histidine metabolism; beta-Alanine metabolism; D-Amino acid metabolism; Glutathione metabolism; Amino sugar and nucleotide sugar metabolism; Pyruvate metabolism; Glyoxylate and dicarboxylate metabolism; Butanoate metabolism; Nicotinate and nicotinamide metabolism; Pantothenate and CoA biosynthesis; Porphyrin metabolism; Nitrogen metabolism
